# Spliceosome - Loa loa (eye worm)
KEGG pathway loa03040
Organism: Loa loa (eye worm) (Eukaryotes > Animals > other Ecdysozoa > Nematodes)
The steps and any description are KEGG's general ones. This genome's genes are matched to them by orthology.
Class: Genetic Information Processing > Transcription

Genes
- LOAG_00736: RNA helicase [K12811; EC 5.6.2.7]
- LOAG_18422: spliceosome RNA helicase BAT1 [K12812; EC 5.6.2.7]
- LOAG_06523: pre-mRNA splicing factor ATP-dependent RNA helicase [K12813; EC 5.6.2.6]
- LOAG_16956: CBR-MOG-1 protein [K12815; EC 5.6.2.6]
- LOAG_18268: pre-mRNA-processing factor 17 [K12816]
- LOAG_10095: Prp18 domain-containing protein [K12817]
- LOAG_14297: DEAH box polypeptide 8 [K12818; EC 5.6.2.6]
- LOAG_16499: CBR-MOG-5 protein [K12818; EC 5.6.2.6]
- LOAG_16648: ATP-dependent RNA helicase DHX8 [K12818; EC 5.6.2.6]
- LOAG_00359: hypothetical protein [K12819]
- LOAG_02619: pre-mRNA-splicing factor ATP-dependent RNA helicase [K12820; EC 5.6.2.6]
- LOAG_01578: hypothetical protein [K11086]
- LOAG_05592: hypothetical protein [K11087]
- LOAG_05593: small nuclear ribonucleoprotein sm d1 [K11087]
- LOAG_06277: small nuclear ribonucleoprotein Sm D2 [K11096]
- LOAG_05334: small nuclear ribonucleoprotein Sm D3 [K11088]
- LOAG_06135: small nuclear ribonucleoprotein E [K11097]
- LOAG_07730: small nuclear ribonucleoprotein F [K11098]
- LOAG_05564: small nuclear ribonucleoprotein G [K11099]
- LOAG_10208: hypothetical protein [K11093]
- LOAG_08036: hypothetical protein [K11095]
- LOAG_17789: WW domain-containing protein [K12821]
- LOAG_07120: hypothetical protein [K12822]
- LOAG_00051: ATP-dependent RNA helicase P62 [K12823; EC 5.6.2.7]
- LOAG_18523: DEAD box polypeptide 17 [K12823; EC 5.6.2.7]
- LOAG_17123: CBR-TCER-1 protein [K12824]
- LOAG_05924: U2 small nuclear ribonucleoprotein
- LOAG_02293: hypothetical protein [K11094]
- LOAG_02673: splicing factor 3a [K12825]
- LOAG_08382: hypothetical protein [K12826]
- LOAG_18785: hypothetical protein [K12827]
- LOAG_04581: hypothetical protein [K12828]
- LOAG_16432: splicing factor 3B subunit 2 [K12829]
- LOAG_03297: hypothetical protein [K12830]
- LOAG_01189: spliceosomal protein on the X [K12831]
- LOAG_03253: splicing factor 3B subunit 5 [K12832]
- LOAG_04189: hypothetical protein [K12833]
- LOAG_06442: PHD finger-like domain-containing protein 5A [K12834]
- LOAG_17755: DEAD-box ATP-dependent RNA helicase 24 [K12835; EC 5.6.2.7]
- LOAG_00486: hypothetical protein [K12836]
- LOAG_02893: hypothetical protein [K12836]
- LOAG_10291: hypothetical protein [K12836]
- LOAG_17389: hypothetical protein [K12837]
- LOAG_09546: Poly(U)-binding-splicing factor half pint, variant [K12838]
- LOAG_00331: hypothetical protein, variant [K12839]
- LOAG_03171: G-patch domain-containing protein [K12840]
- LOAG_18599: calcium homeostasis endoplasmic reticulum protein [K12841]
- LOAG_01982: hypothetical protein [K12842]
- LOAG_10075: U6 snRNA-associated Sm-like protein LSm2 [K12621]
- LOAG_17508: hypothetical protein [K12622]
- LOAG_09541: hypothetical protein [K12623]
- LOAG_03146: hypothetical protein [K12624]
- LOAG_05763: U6 snRNA-associated Sm-like protein LSm6 [K12625]
- LOAG_01816: hypothetical protein [K12626]
- LOAG_00762: U6 snRNA-associated Sm-like protein LSm8 [K12627]
- LOAG_04390: hypothetical protein [K12843]
- LOAG_05583: U4/U6 small nuclear ribonucleoprotein hPrp4 [K12662]
- LOAG_08071: peptidyl-prolyl cis-trans isomerase 11 [K09567; EC 5.2.1.8]
- LOAG_08730: serologically defined breast cancer antigen NY-BR-99 [K12844]
- LOAG_03139: NHP2-like protein 1, variant 1 [K12845]
- LOAG_06744: hypothetical protein [K12846]
- LOAG_04171: ubiquitin specific peptidase 39 [K12847]
- LOAG_07174: hypothetical protein [K11984]
- LOAG_02853: zinc finger protein [K12848]
- LOAG_11806: pre-mRNA-splicing factor 38A [K12849]
- LOAG_11666: PRP38 family protein [K12850]
- LOAG_09394: U5 small nuclear ribonucleoprotein component [K12852]
- LOAG_18591: U5 small nuclear ribonucleoprotein helicase [K12854; EC 5.6.2.6]
- LOAG_09015: U5 snRNP-associated protein [K12855]
- LOAG_00327: pre-mRNA-splicing factor 8 [K12856]
- LOAG_17035: WD-40 repeat protein [K12857]
- LOAG_18545: DEAD box ATP-dependent RNA helicase [K12858; EC 5.6.2.7]
- LOAG_02998: thioredoxin-like protein 4A [K12859]
- LOAG_04853: nuclear matrix protein SNEV [K10599; EC 2.3.2.27]
- LOAG_04251: hypothetical protein [K12860]
- LOAG_03952: hypothetical protein [K12861]
- LOAG_06522: hypothetical protein [K12862]
- LOAG_11943: CWC15 protein [K12863]
- LOAG_16665: DUF1716 domain-containing protein [K12864]
- LOAG_03166: hsp70-like protein [K03283]
- LOAG_18055: hypothetical protein [K12865]
- LOAG_02086: hypothetical protein [K12866]
- LOAG_10368: SKP-1 protein [K06063]
- LOAG_16549: Xab2 protein [K12867]
- LOAG_12346: GCIP-interacting protein p29 [K12868]
- LOAG_03190: crooked neck [K12869]
- LOAG_03439: hypothetical protein [K12870]
- LOAG_10735: hypothetical protein [K12733; EC 5.2.1.8]
- LOAG_00807: cytosolic cyclophilin [K09564; EC 5.2.1.8]
- LOAG_05143: hypothetical protein [K12871]
- LOAG_06627: Rbm22 protein [K12872]
- LOAG_04393: BUD31 protein [K12873]
- LOAG_18090: hypothetical protein [K12874]
- LOAG_02896: hypothetical protein [K12875]
- LOAG_07474: eukaryotic initiation factor 4A-III [K13025; EC 5.6.2.7]
- LOAG_16958: hypothetical protein [K12876]
- LOAG_08619: mago nashi protein [K12877]
- LOAG_00915: hypothetical protein [K12878]
- LOAG_17756: tho complex subunit protein 2 [K12879]
- LOAG_06034: hypothetical protein [K12880]
- LOAG_03885: RNA and export factor binding protein 2 [K12881]
- LOAG_06665: RNA binding protein [K12881]
- LOAG_06484: hypothetical protein [K12882]
- LOAG_16677: MIF4G domain-containing protein [K12882]
- LOAG_03270: nuclear cap binding protein subunit 2 [K12883]
- LOAG_02912: RNA recognition domain-containing protein domain-containing protein [K12741]
- LOAG_08119: heterogeneous ribonuclear particle protein [K12741]
- LOAG_17145: hypothetical protein [K12741]
- LOAG_03127: hypothetical protein [K12886]
- LOAG_06748: hypothetical protein [K12886]
- LOAG_09137: hypothetical protein [K12886]
- LOAG_04332: arginine/serine-rich splicing factor 1B [K12890]
- LOAG_04334: arginine/serine-rich splicing factor 1 [K12890]
- LOAG_10275: arginine/serine-rich splicing factor 3 [K12890]
- LOAG_17093: hypothetical protein [K12891]
- LOAG_10698: hypothetical protein [K12892]
- LOAG_10295: Sfrs5 protein [K12893]
- LOAG_16828: hypothetical protein [K12893]
- LOAG_01228: RNA recognition domain-containing protein domain-containing protein [K12897]
- LOAG_06479: transformer-2b6 [K12897]
- LOAG_00933: hypothetical protein [K12900]
